MapMan bin: RNA processing > RNA modification > thiolation > CTU1-URM1 pathway > CTU1-CTU2 tRNA thiouridylase complex > component CTU2
Species: Aegilops tauschii
Database: MapMan bin assignment (PLAZA 5.0)
Identifier: 16.5.5.1.4.2
Parent bin: RNA processing > RNA modification > thiolation > CTU1-URM1 pathway > CTU1-CTU2 tRNA thiouridylase complex

Genes assigned to this bin (1):
- AET5Gv20194100
